A KEGG organism pathway
Organism: Uncinocarpus reesii (Eukaryotes > Fungi > Ascomycetes > Eurotiomycetes)
The steps and any description are KEGG's general ones. This genome's genes are matched to them by orthology.

[Reaction sequence 1]
Step 1: L-Leucine <=> 4-Methyl-2-oxopentanoate. L-Leucine + 2-Oxoglutarate <=> 4-Methyl-2-oxopentanoate + L-Glutamate (R01090, EC 2.6.1.42). Catalysed by branched-chain amino acid aminotransferase: UREG_04466, UREG_05630, UREG_06059.
Step 2: 4-Methyl-2-oxopentanoate + Enzyme N6-(lipoyl)lysine => [Dihydrolipoyllysine-residue (2-methylpropanoyl)transferase] S-(3-methylbutanoyl)dihydrolipoyllysine. 4-Methyl-2-oxopentanoate + Thiamin diphosphate <=> 3-Methyl-1-hydroxybutyl-ThPP + CO2 (R07601, EC 1.2.4.4). Catalysed by 2-oxoisovalerate dehydrogenase E1 component subunit alpha: UREG_01280; 2-oxoisovalerate dehydrogenase E1 component subunit beta: UREG_01109. Then: 3-Methyl-1-hydroxybutyl-ThPP + Enzyme N6-(lipoyl)lysine <=> [Dihydrolipoyllysine-residue (2-methylpropanoyl)transferase] S-(3-methylbutanoyl)dihydrolipoyllysine + Thiamin diphosphate (R07602, EC 1.2.4.4). Catalysed by 2-oxoisovalerate dehydrogenase E1 component subunit alpha: UREG_01280; 2-oxoisovalerate dehydrogenase E1 component subunit beta: UREG_01109.
Step 3: [Dihydrolipoyllysine-residue (2-methylpropanoyl)transferase] S-(3-methylbutanoyl)dihydrolipoyllysine => 3-Methylbutanoyl-CoA + Enzyme N6-(dihydrolipoyl)lysine. 3-Methylbutanoyl-CoA + Enzyme N6-(dihydrolipoyl)lysine <=> CoA + [Dihydrolipoyllysine-residue (2-methylpropanoyl)transferase] S-(3-methylbutanoyl)dihydrolipoyllysine (R04097, EC 2.3.1.168). Catalysed by 2-oxoisovalerate dehydrogenase E2 component (dihydrolipoyl transacylase): UREG_05355.
Step 4: Enzyme N6-(dihydrolipoyl)lysine => Enzyme N6-(lipoyl)lysine. Enzyme N6-(dihydrolipoyl)lysine + NAD+ <=> Enzyme N6-(lipoyl)lysine + NADH + H+ (R07618, EC 1.8.1.4). Catalysed by dihydrolipoyl dehydrogenase: UREG_06178.
Step 5: From the product of step 3: 3-Methylbutanoyl-CoA => 3-Methylcrotonyl-CoA. 3-Methylbutanoyl-CoA + FAD <=> 3-Methylcrotonyl-CoA + FADH2 (R04095, EC 1.3.8.4, 1.3.8.7). Catalysed by acyl-CoA dehydrogenase: UREG_03003, UREG_04343; isovaleryl-CoA dehydrogenase: UREG_03734.
Step 6: 3-Methylcrotonyl-CoA => 3-Methylglutaconyl-CoA. ATP + 3-Methylcrotonyl-CoA + HCO3- <=> ADP + Orthophosphate + 3-Methylglutaconyl-CoA (R04138, EC 6.4.1.4). Catalysed by 3-methylcrotonyl-CoA carboxylase alpha subunit: UREG_03732; 3-methylcrotonyl-CoA carboxylase beta subunit: UREG_03735.
Step 7: 3-Methylglutaconyl-CoA <=> (S)-3-Hydroxy-3-methylglutaryl-CoA. (S)-3-Hydroxy-3-methylglutaryl-CoA <=> 3-Methylglutaconyl-CoA + H2O (R02085, EC 4.2.1.18). Catalysed by methylglutaconyl-CoA hydratase: UREG_07436.
Step 8: (S)-3-Hydroxy-3-methylglutaryl-CoA => Acetoacetate. (S)-3-Hydroxy-3-methylglutaryl-CoA <=> Acetyl-CoA + Acetoacetate (R01360, EC 4.1.3.4). Catalysed by hydroxymethylglutaryl-CoA lyase: UREG_06412.

[Further reactions]
  3-Methyl-2-oxobutanoic acid + Thiamin diphosphate => 2-Methyl-1-hydroxypropyl-ThPP. 3-Methyl-2-oxobutanoic acid + Thiamin diphosphate <=> 2-Methyl-1-hydroxypropyl-ThPP + CO2 (R07599, EC 1.2.4.4). Catalysed by 2-oxoisovalerate dehydrogenase E1 component subunit alpha: UREG_01280; 2-oxoisovalerate dehydrogenase E1 component subunit beta: UREG_01109.
  2-Methyl-1-hydroxypropyl-ThPP + Enzyme N6-(lipoyl)lysine <=> [Dihydrolipoyllysine-residue (2-methylpropanoyl)transferase] S-(2-methylpropanoyl)dihydrolipoyllysine + Thiamin diphosphate (R07600, EC 1.2.4.4). Catalysed by 2-oxoisovalerate dehydrogenase E1 component subunit alpha: UREG_01280; 2-oxoisovalerate dehydrogenase E1 component subunit beta: UREG_01109.
  (S)-3-Methyl-2-oxopentanoic acid + Thiamin diphosphate => 2-Methyl-1-hydroxybutyl-ThPP. (S)-3-Methyl-2-oxopentanoic acid + Thiamin diphosphate <=> 2-Methyl-1-hydroxybutyl-ThPP + CO2 (R07603, EC 1.2.4.4). Catalysed by 2-oxoisovalerate dehydrogenase E1 component subunit alpha: UREG_01280; 2-oxoisovalerate dehydrogenase E1 component subunit beta: UREG_01109.
  Enzyme N6-(lipoyl)lysine + 2-Methyl-1-hydroxybutyl-ThPP => [Dihydrolipoyllysine-residue (2-methylpropanoyl)transferase] S-(2-methylbutanoyl)dihydrolipoyllysine + Thiamin diphosphate. 2-Methyl-1-hydroxybutyl-ThPP + Enzyme N6-(lipoyl)lysine <=> [Dihydrolipoyllysine-residue (2-methylpropanoyl)transferase] S-(2-methylbutanoyl)dihydrolipoyllysine + Thiamin diphosphate (R07604, EC 1.2.4.4). Catalysed by 2-oxoisovalerate dehydrogenase E1 component subunit alpha: UREG_01280; 2-oxoisovalerate dehydrogenase E1 component subunit beta: UREG_01109.
  [Dihydrolipoyllysine-residue (2-methylpropanoyl)transferase] S-(2-methylbutanoyl)dihydrolipoyllysine => (S)-2-Methylbutanoyl-CoA + Enzyme N6-(dihydrolipoyl)lysine. (S)-2-Methylbutanoyl-CoA + Enzyme N6-(dihydrolipoyl)lysine <=> CoA + [Dihydrolipoyllysine-residue (2-methylpropanoyl)transferase] S-(2-methylbutanoyl)dihydrolipoyllysine (R03174, EC 2.3.1.168). Catalysed by 2-oxoisovalerate dehydrogenase E2 component (dihydrolipoyl transacylase): UREG_05355.
  (S)-2-Methylbutanoyl-CoA => 2-Methylbut-2-enoyl-CoA. (S)-2-Methylbutanoyl-CoA + Acceptor <=> 2-Methylbut-2-enoyl-CoA + Reduced acceptor (R03172, EC 1.3.8.7). Catalysed by acyl-CoA dehydrogenase: UREG_03003, UREG_04343.
  2-Methylbut-2-enoyl-CoA => (2S,3S)-3-Hydroxy-2-methylbutanoyl-CoA. (2S,3S)-3-Hydroxy-2-methylbutanoyl-CoA <=> 2-Methylbut-2-enoyl-CoA + H2O (R04204, EC 4.2.1.17). Catalysed by enoyl-CoA hydratase: UREG_01583.
  2-Methylacetoacetyl-CoA => Propanoyl-CoA + Acetyl-CoA. Propanoyl-CoA + Acetyl-CoA <=> CoA + 2-Methylacetoacetyl-CoA (R00927, EC 2.3.1.16). Catalysed by acetyl-CoA acyltransferase 1: UREG_01628, UREG_03622, UREG_05293.
  Acetyl-CoA <=> Acetoacetyl-CoA. 2 Acetyl-CoA <=> CoA + Acetoacetyl-CoA (R00238, EC 2.3.1.16, 2.3.1.9). Catalysed by acetyl-CoA C-acetyltransferase: UREG_01473, UREG_02971; acetyl-CoA acyltransferase 1: UREG_01628, UREG_03622, UREG_05293.
  Acetyl-CoA + Acetoacetyl-CoA => (S)-3-Hydroxy-3-methylglutaryl-CoA. (S)-3-Hydroxy-3-methylglutaryl-CoA + CoA <=> Acetyl-CoA + H2O + Acetoacetyl-CoA (R01978, EC 2.3.3.10). Catalysed by hydroxymethylglutaryl-CoA synthase: UREG_07400.
  [Dihydrolipoyllysine-residue (2-methylpropanoyl)transferase] S-(2-methylpropanoyl)dihydrolipoyllysine => 2-Methylpropanoyl-CoA + Enzyme N6-(dihydrolipoyl)lysine. 2-Methylpropanoyl-CoA + Enzyme N6-(dihydrolipoyl)lysine <=> CoA + [Dihydrolipoyllysine-residue (2-methylpropanoyl)transferase] S-(2-methylpropanoyl)dihydrolipoyllysine (R02662, EC 2.3.1.168). Catalysed by 2-oxoisovalerate dehydrogenase E2 component (dihydrolipoyl transacylase): UREG_05355.
  2-Methylpropanoyl-CoA => 2-Methylprop-2-enoyl-CoA. 2-Methylpropanoyl-CoA + Acceptor <=> 2-Methylprop-2-enoyl-CoA + Reduced acceptor (R02661, EC 1.3.8.7). Catalysed by acyl-CoA dehydrogenase: UREG_03003, UREG_04343.
  2-Methylprop-2-enoyl-CoA => (S)-3-Hydroxyisobutyryl-CoA. 2-Methylprop-2-enoyl-CoA + H2O <=> (S)-3-Hydroxyisobutyryl-CoA (R04224, EC 4.2.1.17). Catalysed by enoyl-CoA hydratase: UREG_01583.
  (S)-3-Hydroxyisobutyryl-CoA => (S)-3-Hydroxyisobutyrate. (S)-3-Hydroxyisobutyryl-CoA + H2O <=> CoA + (S)-3-Hydroxyisobutyrate (R05064, EC 3.1.2.4). Catalysed by 3-hydroxyisobutyryl-CoA hydrolase: UREG_05014.
  (S)-3-Hydroxyisobutyrate <=> (S)-Methylmalonate semialdehyde. (S)-3-Hydroxyisobutyrate + NAD+ <=> (S)-Methylmalonate semialdehyde + NADH + H+ (R05066, EC 1.1.1.31). Catalysed by 3-hydroxyisobutyrate/3-hydroxypropionate dehydrogenase: UREG_00163, UREG_03280.
  (S)-Methylmalonate semialdehyde => Methylmalonate. (S)-Methylmalonate semialdehyde + NAD+ + H2O <=> Methylmalonate + NADH + H+ (R03869, EC 1.2.1.3). Catalysed by aldehyde dehydrogenase (NAD+): UREG_02786, UREG_04597, UREG_04722.
  Methylmalonate => (R)-Methylmalonyl-CoA. Methylmalonate + CoA + ATP <=> (R)-Methylmalonyl-CoA + AMP + Diphosphate (R03383, EC 6.2.1.-). Catalysed by malonyl-CoA/methylmalonyl-CoA synthetase: UREG_02383.
  3-Methylcrotonyl-CoA <=> 3-Hydroxyisovaleryl-CoA. 3-Hydroxyisovaleryl-CoA <=> 3-Methylcrotonyl-CoA + H2O (R04137, EC 4.2.1.17). Catalysed by enoyl-CoA hydratase: UREG_01583.
  Acetoacetate <=> Acetoacetyl-CoA. Succinyl-CoA + Acetoacetate <=> Succinate + Acetoacetyl-CoA (R00410, EC 2.8.3.5). Catalysed by 3-oxoacid CoA-transferase: UREG_05484.
  Acetoacetate => Acetoacetyl-CoA. ATP + Acetoacetate + CoA <=> AMP + Diphosphate + Acetoacetyl-CoA (R01357, EC 6.2.1.16). Catalysed by acetoacetyl-CoA synthetase: UREG_03325, UREG_07181.
  L-Valine <=> 3-Methyl-2-oxobutanoic acid. L-Valine + 2-Oxoglutarate <=> 3-Methyl-2-oxobutanoic acid + L-Glutamate (R01214, EC 2.6.1.42). Catalysed by branched-chain amino acid aminotransferase: UREG_04466, UREG_05630, UREG_06059.
  2-Methyl-3-oxopropanoate => Propanoyl-CoA. 2-Methyl-3-oxopropanoate + CoA + NAD+ <=> Propanoyl-CoA + CO2 + NADH + H+ (R00922, EC 1.2.1.27). Catalysed by malonate-semialdehyde dehydrogenase (acetylating) / methylmalonate-semialdehyde dehydrogenase: UREG_00620.
  L-Isoleucine <=> (S)-3-Methyl-2-oxopentanoic acid. L-Isoleucine + 2-Oxoglutarate <=> (S)-3-Methyl-2-oxopentanoic acid + L-Glutamate (R02199, EC 2.6.1.42). Catalysed by branched-chain amino acid aminotransferase: UREG_04466, UREG_05630, UREG_06059.
  L-3-Aminoisobutanoate <=> (S)-Methylmalonate semialdehyde. L-3-Aminoisobutanoate + 2-Oxoglutarate <=> (S)-Methylmalonate semialdehyde + L-Glutamate (R04188, EC 2.6.1.22). Catalysed by 4-aminobutyrate aminotransferase / (S)-3-amino-2-methylpropionate transaminase: UREG_04369.

The pathway described above: Valine, leucine and isoleucine degradation - Uncinocarpus reesii
KEGG pathway ure00280
Class: Metabolism > Amino acid metabolism

[Modules complete in this genome]
  Leucine degradation, leucine => acetoacetate + acetyl-CoA (M00036)
